Carbohydrate-active enzymes of one genome, by CAZy family (locus or protein name [GenBank protein]).
Glycoside Hydrolases (GH) in 11 proteins; GlycosylTransferases (GT) in 21 proteins; Carbohydrate Esterases (CE) in 1 proteins; Carbohydrate-Binding Modules (CBM) in 3 proteins

GH3 (1): MCEKH45_00942 [CAN1515674.1]
GH13 (1): MCEKH45_01393 [CAN1530309.1]
GH23 (4): MCEKH45_00601 [CAN1504457.1]; MCEKH45_01172 [CAN1523287.1]; MCEKH45_00183 [CAN1490433.1]; MCEKH45_00513 [CAN1501471.1]
GH23+CBM50+CBM50 (1): MCEKH45_01213 [CAN1524589.1]
GH57 (1): MCEKH45_01391 [CAN1530246.1]
GH73 (1): MCEKH45_00453 [CAN1499461.1]
GH77 (1): MCEKH45_01390 [CAN1530213.1]
GH102 (1): MCEKH45_01868 [CAN1542816.1]
GT2 (3): MCEKH45_00690 [CAN1507316.1]; MCEKH45_01433 (fragment) [CAN1531487.1]; MCEKH45_00058 [CAN1486085.1]
GT4 (6): MCEKH45_01429 [CAN1531367.1]; MCEKH45_01490 [CAN1533085.1]; MCEKH45_01425 [CAN1531251.1]; MCEKH45_00686 [CAN1507178.1]; MCEKH45_00688 [CAN1507247.1]; MCEKH45_00198 [CAN1490966.1]
GT5 (1): MCEKH45_00994 [CAN1517417.1]
GT19 (1): MCEKH45_01322 [CAN1528085.1]
GT28 (1): MCEKH45_00505 [CAN1501196.1]
GT30 (1): MCEKH45_01781 [CAN1540731.1]
GT35 (1): MCEKH45_00258 [CAN1493011.1]
GT41 (1): MCEKH45_01244 [CAN1525652.1]
GT51 (2): MCEKH45_00105 [CAN1487788.1]; MCEKH45_00073 [CAN1486641.1]
GT104 (1): MCEKH45_01175 [CAN1523390.1]
GT119 (2): MCEKH45_00504 [CAN1501162.1]; MCEKH45_01703 [CAN1538706.1]
GTnc (1): MCEKH45_01431 [CAN1531427.1]
CE11 (1): MCEKH45_00512 [CAN1501436.1]
CBM50 (2): MCEKH45_01752 [CAN1540004.1]; MCEKH45_01009 [CAN1517926.1]

Together, these records describe Methylophilaceae bacterium isolate KH-45.